AALP_AA3G113300 targets
Arabis alpina, PlantRegMap

Method: promoter scan with the factor's binding motif, no further support

Genes with the motif in their promoter (503):
AALP_AA4G244600, AALP_AA2G129400, AALP_AA8G042600, AALP_AA1G320000, AALP_AAs66918U000900, AALP_AAs55560U000600, AALP_AA3G259000, AALP_AA8G276200, AALP_AA3G363500, AALP_AA4G180500, AALP_AA8G239100, AALP_AA6G010000, AALP_AAs39864U000300, AALP_AA4G080200, AALP_AA8G243100, AALP_AA8G146600, AALP_AA3G115900, PFK, AALP_AA1G038400, AALP_AA3G050100, AALP_AA2G201600, AALP_AA1G310900, AALP_AAs40503U000600, AALP_AA6G042700, AALP_AA3G351800,
AALP_AA4G096000, AALP_AA8G351000, AALP_AA4G180400, AALP_AA8G165200, AALP_AA3G274500, AALP_AA3G255800, AALP_AA8G451900, AALP_AA3G296400, AALP_AA7G107000, AALP_AA2G199800, AALP_AA1G135800, AALP_AA8G413700, AALP_AA4G202800, AALP_AA1G048400, AALP_AA1G253800, AALP_AAs72647U000100, AALP_AA3G065500, AALP_AA2G212100, AALP_AA5G228800, AALP_AA4G157900, AALP_AA7G018700, AALP_AA1G296500, AALP_AAs56901U000500, AALP_AA8G078500, AALP_AAs72953U000100,
AALP_AAs62041U000400, AALP_AA4G078000, AALP_AA3G203600, AALP_AA1G212900, AALP_AA2G048700, AALP_AA3G231900, AALP_AA3G175700, AALP_AA1G075700, AALP_AA7G184600, AALP_AA4G028700, AALP_AA2G252900, AALP_AA8G089400, AALP_AA1G258700, AALP_AA3G268600, AALP_AAs43932U000100, AALP_AA3G178000, AALP_AA1G326200, AALP_AA6G062700, AALP_AAs62920U001100, AALP_AA8G359400, AALP_AA3G288200, AALP_AA2G030300, AALP_AA8G402800, AALP_AA7G217400, AALP_AA4G263300,
AALP_AAs42226U000300, AALP_AA7G024000, AALP_AA5G224200, AALP_AA1G124500, AALP_AA5G009700, AALP_AA1G256600, AALP_AA6G115800, AALP_AA8G441700, AALP_AA8G112300, AALP_AA7G107800, AALP_AA4G236100, AALP_AA6G204100, AALP_AAs58013U000100, AALP_AA6G200700, AALP_AA1G210500, AALP_AA8G218400, AALP_AA7G239600, AALP_AA6G114800, AALP_AA8G516900, AALP_AA7G020900, AALP_AA3G374600, AALP_AA4G221300, AALP_AAs42262U000400, AALP_AAs54397U000300, AALP_AAs39296U000100,
AALP_AA2G137200, AALP_AA1G189300, AALP_AA5G065100, AALP_AA7G022400, AALP_AA3G298100, AALP_AA1G301000, AALP_AA2G025400, AALP_AA6G015600, AALP_AA3G374400, AALP_AA3G078800, AALP_AA5G019100, AALP_AA1G021900, AALP_AA7G225200, AALP_AA5G167400, AALP_AA3G078700, AALP_AA3G203500, AALP_AA6G004200, AALP_AA8G325600, AALP_AA5G004900, AALP_AA2G223000, AALP_AA1G134300, AALP_AA3G290300, AALP_AA2G041900, AALP_AA7G025200, AALP_AA2G017700,
AALP_AA6G194900, AALP_AA7G226100, AALP_AA1G301300, AALP_AA7G271200, AALP_AA4G015900, AALP_AA5G179500, AALP_AA3G255600, AALP_AAs51321U000300, AALP_AA8G465100, AALP_AA5G265400, AALP_AA6G216900, AALP_AA5G240800, AALP_AA3G325400, AALP_AA7G021300, AALP_AA1G045300, AALP_AA5G109900, AALP_AA5G045800, AALP_AA1G130800, AALP_AA3G374700, AALP_AA8G422100, AALP_AA1G313800, AALP_AA7G228700, AALP_AAs50902U000500, AALP_AA8G331000, COQ6,
AALP_AA5G106300, AALP_AA4G199700, AALP_AA5G117100, AALP_AA7G207900, AALP_AA8G037900, AALP_AA4G021400, AALP_AA2G216600, AALP_AA5G242200, AALP_AA1G200400, AALP_AA1G225800, AALP_AA7G082600, AALP_AAs65278U000200, AALP_AA5G265300, AALP_AA8G212500, AALP_AA4G017500, AALP_AAs65482U000100, AALP_AA8G272200, AALP_AA5G129600, AALP_AA4G070100, AALP_AA4G212800, AALP_AA6G284600, AALP_AAs67984U000300, AALP_AA8G151300, AALP_AA5G034100, AALP_AA3G217700,
AALP_AA6G268000, AALP_AA8G229500, AALP_AAs44042U000100, AALP_AA8G396800, AALP_AA8G129600, AALP_AA6G301300, AALP_AA4G207100, AALP_AAs69373U000300, AALP_AA1G315700, AALP_AA2G035800, AALP_AAs49775U000100, AALP_AA7G219300, AALP_AA3G087900, AALP_AA8G018000, AALP_AA8G035700, AALP_AA2G231700, AALP_AA8G091400, AALP_AA4G111500, AALP_AA6G082800, AALP_AA3G077200, AALP_AA6G037400, AALP_AA1G106200, AALP_AA1G196200, AALP_AA4G187200, AALP_AA3G217600,
AALP_AA6G143500, AALP_AA6G082600, AALP_AA3G099300, AALP_AA5G028400, AALP_AA5G119400, AALP_AA3G178100, AALP_AA8G130100, AALP_AA6G160900, AALP_AA3G115800, AALP_AA4G120000, AALP_AA1G229500, AALP_AA3G037500, AALP_AA3G173500, AALP_AA3G171400, AALP_AA4G159600, AALP_AA6G026200, AALP_AA5G100700, AALP_AA1G258800, AALP_AA8G405200, AALP_AA1G234400, AALP_AA2G182100, AALP_AA2G189100, AALP_AA1G022600, AALP_AA7G013600, AALP_AA2G070000,
AALP_AAs73144U000100, AALP_AA2G201400, AALP_AA5G291600, AALP_AA3G158400, AALP_AA4G260400, AALP_AA8G088900, AALP_AA8G158200, AALP_AA8G227400, AALP_AA6G215800, AALP_AA8G064300, AALP_AA4G211800, AALP_AA5G108700, AALP_AA5G271800, AALP_AA5G022200, AALP_AAs46213U000700, AALP_AA2G159300, AALP_AA6G147200, AALP_AAs65213U000100, AALP_AA4G141700, AALP_AA3G256300, AALP_AA8G005000, AALP_AA2G143200, AALP_AA8G226700, AALP_AA3G020000, AALP_AA1G252000,
AALP_AA2G260400, AALP_AA6G082700, AALP_AA6G032400, AALP_AA3G022700, AALP_AAs73464U000100, AALP_AA8G138900, AALP_AA1G019500, AALP_AA8G174300, AALP_AA2G144600, AALP_AA6G077100, AALP_AA7G105700, AALP_AA1G017800, AALP_AA6G048300, AALP_AA6G072200, AALP_AA2G048800, AALP_AA1G071600, AALP_AA7G203600, AALP_AA5G054300, AALP_AA4G032700, AALP_AA6G029500, AALP_AA8G367100, AALP_AA5G148200, AALP_AA5G291500, AALP_AA5G233700, AALP_AAs63634U000100,
AALP_AA1G220100, AALP_AA8G116200, AALP_AA4G004000, AALP_AA5G202600, AALP_AAs50029U000100, AALP_AA7G176400, AALP_AA3G317000, AALP_AAs65815U000100, AALP_AA3G013400, AALP_AA7G068100, AALP_AA2G030900, AALP_AA2G150400, AALP_AA3G186300, AALP_AA7G249300, AALP_AA7G175600, AALP_AAs71510U000100, AALP_AA6G277800, AALP_AA8G045000, AALP_AA2G190500, AALP_AA8G503200, AALP_AA8G164700, AALP_AA7G043300, AALP_AA4G048600, AALP_AAs64068U000200, AALP_AA4G036800,
AALP_AA6G008900, AALP_AA3G094800, AALP_AA8G486100, AALP_AA8G450900, AALP_AAs52881U000200, AALP_AAs60890U000400, AALP_AAs68934U000400, AALP_AA6G199100, AALP_AA5G096100, AALP_AA3G264500, AALP_AA8G140300, AALP_AAs56572U000100, AALP_AA8G278300, AALP_AA3G294200, AALP_AA7G154200, AALP_AA3G048100, AALP_AA1G150500, AALP_AA8G057600, AALP_AA6G356200, AALP_AA5G069200, AALP_AA8G128700, AALP_AA1G141500, AALP_AA8G058800, AALP_AA7G259900, AALP_AA8G064200,
AALP_AA5G087800, AALP_AA3G374000, AALP_AA5G017300, AALP_AA5G017600, AALP_AA3G005300, AALP_AA2G261700, AALP_AA3G164900, AALP_AA5G185500, AALP_AA2G229900, AALP_AA7G046400, AALP_AA2G063900, AALP_AA6G045900, AALP_AA5G130900, AALP_AA6G175000, AALP_AA7G204900, AALP_AA8G013500, AALP_AA1G293000, AALP_AA1G037400, AALP_AA4G251700, AALP_AA5G226300, AALP_AA8G382400, AALP_AA6G147600, AALP_AA6G088600, AALP_AA8G138200, AALP_AAs63106U000100,
AALP_AA5G201200, AALP_AA1G160900, AALP_AA6G179100, AALP_AAs50253U000600, AALP_AA7G054100, AALP_AA4G152700, AALP_AA1G017400, AALP_AA5G220200, AALP_AAs59482U000400, AALP_AA3G145200, AALP_AA6G064000, AALP_AA2G009900, AALP_AAs61459U000400, AALP_AA6G037500, AALP_AAs42246U000100, AALP_AAs48877U000100, AALP_AA7G123100, AALP_AA7G117200, AALP_AA3G032200, AALP_AA8G157800, AALP_AA5G275800, AALP_AA8G193000, AALP_AA6G139000, AALP_AA1G162400, AALP_AA3G061700,
AALP_AA3G359100, AALP_AA5G226400, AALP_AA7G236600, AALP_AA8G330900, AALP_AA5G267200, AALP_AA5G270200, AALP_AA1G238100, AALP_AA2G135200, AALP_AA8G515700, AALP_AAs72209U000100, AALP_AA1G169500, AALP_AAs58904U000500, AALP_AA1G038500, AALP_AA8G130500, AALP_AA3G112200, AALP_AAs47270U000100, AALP_AA8G035000, AALP_AA5G252600, AALP_AA5G135500, AALP_AA4G024800, AALP_AA8G053800, AALP_AA5G032200, AALP_AA7G071500, AALP_AAs44920U000400, AALP_AAs43501U000100,
AALP_AA7G256600, AALP_AA8G497500, AALP_AA7G094800, AALP_AA5G021800, AALP_AA5G240200, AALP_AA5G249700, AALP_AAs71648U000100, AALP_AAs70579U000100, AALP_AA3G290200, AALP_AA6G194400, AALP_AA3G282200, AALP_AA3G347400, AALP_AA5G101600, AALP_AA5G069100, AALP_AAs67432U000100, AALP_AA7G154300, AALP_AA5G084600, AALP_AA8G368800, AALP_AA1G220800, AALP_AA8G243800, AALP_AA1G086000, AALP_AA7G033300, AALP_AA7G154400, AALP_AA2G087900, AALP_AA2G142400,
AALP_AA3G278800, AALP_AA8G170200, AALP_AA4G024200, AALP_AA5G104600, AALP_AA1G007600, AALP_AA1G024500, AALP_AA2G045900, AALP_AA1G297500, AALP_AA7G149800, AALP_AA6G324700, AALP_AA4G129600, AALP_AA8G278200, AALP_AA3G175800, AALP_AA1G328100, AALP_AA6G183900, AALP_AA8G437600, AALP_AA6G053400, AALP_AA6G027200, AALP_AA6G247800, AALP_AA6G328600, AALP_AA5G019200, AALP_AA2G082500, AALP_AA2G226600, AALP_AA7G229100, AALP_AA5G278100,
AALP_AA4G215200, AALP_AA5G182900, AALP_AA8G039200, AALP_AA4G008900, AALP_AA1G317500, AALP_AA3G233900, AALP_AA3G111800, AALP_AA3G296700, AALP_AAs52313U000100, AALP_AA6G202500, AALP_AA5G198400, AALP_AA1G302800, AALP_AA1G347200, AALP_AA8G325500, AALP_AA8G403000, AALP_AA7G132800, AALP_AA8G176100, AALP_AA2G070500, AALP_AAs50850U000200, AALP_AAs49647U000100, AALP_AA5G284100, AALP_AAs62283U000300, AALP_AA5G127500, AALP_AA8G101700, AALP_AA6G029600,
AALP_AA3G252200, AALP_AA6G189400, AALP_AA2G133200, AALP_AAs65349U000100, AALP_AA2G221000, AALP_AA7G145200, AALP_AA1G028200, AALP_AA8G041100, AALP_AA2G169400, AALP_AAs51263U000300, AALP_AA6G048000, AALP_AA4G147800, AALP_AA3G160100, AALP_AA4G173800, AALP_AA5G154600, AALP_AA5G038700, AALP_AA1G275300, AALP_AA7G210300, AALP_AA5G273100, AALP_AA5G009900, AALP_AA1G109700, AALP_AA7G021400, AALP_AA3G374300, AALP_AAs62312U000100, AALP_AA5G246300,
AALP_AA6G064100, AALP_AA8G137500, AALP_AA2G014700
